Organism: Streptantibioticus cattleyicolor NRRL 8057 DSM 46488, genome GCF_000237305.1 (Actinomycetota); 17 of 20 orthologous groups of one pathway present.

- PurF, Glutamine phosphoribosylpyrophosphate amidotransferase (COG0034; EC 2.4.2.14): SCAT_RS23945 (WP_014144081.1, 505 aa)
  5-phospho-beta-D-ribosylamine + L-glutamate + diphosphate = 5-phospho-alpha-D-ribose 1-diphosphate + L-glutamine + H2O
- PurD, Phosphoribosylamine-glycine ligase (COG0151; EC 6.3.4.13): SCAT_RS23870 (WP_014144069.1, 424 aa)
  5-phospho-beta-D-ribosylamine + glycine + ATP = N(1)-(5-phospho-beta-D-ribosyl)glycinamide + ADP + phosphate + H(+)
- PurN, Folate-dependent phosphoribosylglycinamide formyltransferase (COG0299; EC 2.1.2.2): SCAT_RS25680 (WP_014144427.1, 229 aa)
  N(1)-(5-phospho-beta-D-ribosyl)glycinamide + (6R)-10-formyltetrahydrofolate = N(2)-formyl-N(1)-(5-phospho-beta-D-ribosyl)glycinamide + (6S)-5,6,7,8-tetrahydrofolate + H(+)
- PurU, Formyltetrahydrofolate hydrolase (COG0788; EC 3.5.1.10): SCAT_RS19335 (WP_042507567.1, 295 aa)
  (6R)-10-formyltetrahydrofolate + H2O = (6S)-5,6,7,8-tetrahydrofolate + formate + H(+)
- PurL1, Phosphoribosylformylglycinamidine (FGAM) synthase, synthetase domain (COG0046; EC 6.3.5.3): SCAT_RS23935 (WP_014144079.1, 749 aa)
  N(2)-formyl-N(1)-(5-phospho-beta-D-ribosyl)glycinamide + L-glutamine + ATP + H2O = 2-formamido-N(1)-(5-O-phospho-beta-D-ribosyl)acetamidine + L-glutamate + ADP + phosphate + H(+)
- PurL2, Phosphoribosylformylglycinamidine (FGAM) synthase, glutamine amidotransferase domain (COG0047; EC 6.3.5.3): SCAT_RS23930 (WP_014144078.1, 251 aa)
  N(2)-formyl-N(1)-(5-phospho-beta-D-ribosyl)glycinamide + L-glutamine + ATP + H2O = 2-formamido-N(1)-(5-O-phospho-beta-D-ribosyl)acetamidine + L-glutamate + ADP + phosphate + H(+)
- PurS, Phosphoribosylformylglycinamidine (FGAM) synthase, PurS subunit (COG1828; EC 6.3.5.3): SCAT_RS23925 (WP_014628150.1, 81 aa)
  N(2)-formyl-N(1)-(5-phospho-beta-D-ribosyl)glycinamide + L-glutamine + ATP + H2O = 2-formamido-N(1)-(5-O-phospho-beta-D-ribosyl)acetamidine + L-glutamate + ADP + phosphate + H(+)
- PurM, Phosphoribosylaminoimidazole (AIR) synthetase (COG0150; EC 6.3.3.1): SCAT_RS23950 (WP_014144082.1, 357 aa)
  2-formamido-N(1)-(5-O-phospho-beta-D-ribosyl)acetamidine + ATP = 5-amino-1-(5-phospho-beta-D-ribosyl)imidazole + ADP + phosphate + H(+)
- PurK, Phosphoribosylaminoimidazole carboxylase (NCAIR synthetase) (COG0026; EC 6.3.4.18): SCAT_RS17815 (WP_078590870.1, 395 aa)
  5-amino-1-(5-phospho-beta-D-ribosyl)imidazole + hydrogencarbonate + ATP = 5-carboxyamino-1-(5-phospho-D-ribosyl)imidazole + ADP + phosphate + 2 H(+)
- PurE, Phosphoribosylcarboxyaminoimidazole (NCAIR) mutase (COG0041; EC 5.4.99.18): SCAT_RS17810 (WP_173405702.1, 165 aa)
  5-carboxyamino-1-(5-phospho-D-ribosyl)imidazole + H(+) = 5-amino-1-(5-phospho-D-ribosyl)imidazole-4-carboxylate
- PurC, Phosphoribosylaminoimidazole-succinocarboxamide (SAICAR) synthase (COG0152; EC 6.3.2.6): SCAT_RS23885 (WP_014144072.1, 299 aa)
  5-amino-1-(5-phospho-D-ribosyl)imidazole-4-carboxylate + L-aspartate + ATP = (2S)-2-[5-amino-1-(5-phospho-beta-D-ribosyl)imidazole-4-carboxamido]succinate + ADP + phosphate + 2 H(+)
- PurB, Adenylosuccinate lyase (COG0015; EC 4.3.2.2): SCAT_RS09835 (WP_014141133.1, 477 aa), SCAT_RS34135 (WP_014146182.1, 498 aa)
  (1) N(6)-(1,2-dicarboxyethyl)-AMP = fumarate + AMP. (2) (2S)-2-[5-amino-1-(5-phospho-beta-D-ribosyl)imidazole-4-carboxamido]succinate = 5-amino-1-(5-phospho-beta-D-ribosyl)imidazole-4-carboxamide + fumarate
- PurH, Phosphoribosylaminoimidazolecarboxamide formyltransferase (AICAR transformylase) (COG0138; EC 2.1.2.3): SCAT_RS25685 (WP_014628235.1, 529 aa)
  (6R)-10-formyltetrahydrofolate + 5-amino-1-(5-phospho-beta-D-ribosyl)imidazole-4-carboxamide = 5-formamido-1-(5-phospho-D-ribosyl)imidazole-4-carboxamide + (6S)-5,6,7,8-tetrahydrofolate
- PurA, Adenylosuccinate synthase (COG0104; EC 6.3.4.4): SCAT_RS23840 (WP_014144062.1, 427 aa)
  IMP + L-aspartate + GTP = N(6)-(1,2-dicarboxyethyl)-AMP + GDP + phosphate + 2 H(+)
- GuaB, IMP dehydrogenase/GMP reductase (COG0516; EC 1.1.1.205): SCAT_RS25465 (WP_014144380.1, 504 aa), SCAT_RS25470 (WP_014144381.1, 374 aa), SCAT_RS33580 (WP_041824978.1, 482 aa)
  IMP + NAD(+) + H2O = XMP + NADH + H(+)
- GuaA1, GMP synthase, glutamine amidotransferase domain (COG0518; EC 6.3.5.2): SCAT_RS25550 (WP_014144399.1, 527 aa)
  XMP + L-glutamine + ATP + H2O = GMP + L-glutamate + AMP + diphosphate + 2 H(+)
- GuaA2, GMP synthase, PP-ATPase domain/subunit (COG0519; EC 6.3.5.2): SCAT_RS25550 (WP_014144399.1, 527 aa)
  XMP + L-glutamine + ATP + H2O = GMP + L-glutamate + AMP + diphosphate + 2 H(+)
Not found in this genome: PurT (COG0027), PurP (COG1759), PurO (COG3363)

Pathway or system: Purine biosynthesis.
